Tyrosine metabolism in Deinococcus deserti VCD115
Subsystem of EMBL GEMs Deinococcus deserti VCD115, a genome-scale metabolic model of Deinococcus deserti VCD115. It holds 3 reactions and 2 genes.
The model file names no subsystems; reactions are grouped by the subsystem or pathway that their identifiers have in BiGG, VMH, KEGG or MetaCyc, so a group may be only a fragment of its pathway.

1. 5 carboxymethyl 2 hydroxymuconate delta isomerase (5CM2HMUDI), EC 5.3.3.10
   5-Carboxymethyl-2-hydroxymuconate → 5-Carboxy-2-oxohept-3-enedioate  (cytosol)

2. 2-hydroxyhepta-2,4-diene-1,7-dioate isomerase (HHDDI)
   2-Hydroxyhepta-2-4-dienedioate ⇌ 2-Oxohept-3-ene-1,7-dioate  (cytosol)
   Genes: WP_012695136.1

3. 2-oxo-hept-3-ene-1,7-dioate hydratase (OHEDH), EC 4.2.1.-
   H2O + 2-Oxohept-3-ene-1,7-dioate → 2,4-Dihydroxyhept-2-enedioate  (cytosol)
   Genes: WP_041227853.1

Genes: WP_012695136.1, WP_041227853.1